Dimethylallyl diphosphate biosynthesis in Parasteatoda tepidariorum

Class: Isoprenoid biosynthesis. Proteins placed by automatic annotation (unreviewed entries).

Sub-pathway: dimethylallyl diphosphate from isopentenyl diphosphate
Step 1 of 1: isopentenyl-diphosphate Delta-isomerase (EC 5.3.3.2). Genes: A0A2L2XV83
  isopentenyl diphosphate = dimethylallyl diphosphate [RHEA:23284]
